S-adenosyl-L-methionine biosynthesis in Oleiharenicola lentus

Class: Amino-acid biosynthesis. Proteins placed by automatic annotation (unreviewed entries).

Sub-pathway: S-adenosyl-L-methionine from L-methionine
Step 1 of 1: methionine adenosyltransferase (EC 2.5.1.6). Genes: metK (ESB00_07935, A0A4Q1C9T8)
  L-methionine + ATP + H2O = S-adenosyl-L-methionine + phosphate + diphosphate [RHEA:21080]
